Target: Col3a1
Organism: Rattus norvegicus (translated from human by orthology)
Identifier: P13941
Protein name: Collagen alpha-1(III) chain

Regulation collected from pathway and interaction resources:
1. A0A0G2KAB1 acts on Col3a1 [DIP, HPRD, PhosphoPoint; PMID 22483115, 9659900]
2. A6ICT5 activates Col3a1 [SIGNOR; PMID 19075007]
3. Colgalt1 activates Col3a1 [SIGNOR; PMID 19075007]
4. Ddr2 acts on Col3a1 [HPRD, PhosphoPoint; PMID 9659899]
5. Mmp1 inhibits Col3a1 [SIGNOR; PMID 17318226]
6. Mmp1b inhibits Col3a1 [SIGNOR; PMID 17318226]
7. Vwf acts on Col3a1 [Cellinker; PMID 19286885]
8. Signalling regulators without a cited paper, each activates Col3a1: A0A0G2K118, Edn1 [Wang]
9. A0A0G2JSI8 regulates transcription of Col3a1 [HTRIdb; PMID 20610535]
10. Fosb (Protein FosB) induces transcription of Col3a1 [ExTRI, NTNU.Curated; PMID 1903195]
11. Smad3 (SMAD family member 3) induces transcription of Col3a1 [RegNetwork, TFactS, TRED, DoRothEA confidence A; PMID 11279127]
12. Smad7 represses transcription of Col3a1 [TFactS; PMID 11279127]
13. Cleavage at Gly776 by Mmp1 [SIGNOR; PMID 17318226]; Mmp1b [SIGNOR; PMID 17318226]
14. Binding partners, no direction known: A6HPY1 [HPRD, SPIKE; PMID 11973338, 16189514]; Col3a1 [DIP, HINT; PMID 23001006, 18805790, 19011090, 23132862, 30078642]; Pcolce [HINT, HPRD; PMID 30078642, 12105202]; Sparc [DIP, HINT, HPRD, InnateDB, Lit-BM-17, SPIKE; PMID 19011090, 2745554, 16189514]